# Pentose phosphate pathway - Mongoliitalea daihaiensis
KEGG pathway mda00030
Organism: Mongoliitalea daihaiensis (Prokaryotes > Bacteria > Bacteroidota > Mongoliitalea)
Derived from the reference map by orthology, which does not show that the pathway is active here.
Class: Metabolism > Carbohydrate metabolism

## Pentose phosphate pathway, non-oxidative phase, fructose-6P => ribose-5P (module M00007, complete in this genome)
1. D-Fructose 6-phosphate + D-Glyceraldehyde 3-phosphate <=> D-Erythrose 4-phosphate + D-Xylulose 5-phosphate (R01067, EC 2.2.1.1). Catalysed by transketolase: IPZ59_00180, IPZ59_00185, IPZ59_15615, IPZ59_15620.
2. D-Erythrose 4-phosphate + D-Fructose 6-phosphate <=> Sedoheptulose 7-phosphate + D-Glyceraldehyde 3-phosphate. Sedoheptulose 7-phosphate + D-Glyceraldehyde 3-phosphate <=> D-Erythrose 4-phosphate + D-Fructose 6-phosphate (R08575, EC 2.2.1.2). Catalysed by transaldolase: fsa (IPZ59_12055).
3. Sedoheptulose 7-phosphate + D-Glyceraldehyde 3-phosphate <=> D-Ribose 5-phosphate + D-Xylulose 5-phosphate (R01641, EC 2.2.1.1). Catalysed by transketolase: IPZ59_00180, IPZ59_00185, IPZ59_15615, IPZ59_15620.
4. D-Xylulose 5-phosphate <=> D-Ribulose 5-phosphate. D-Ribulose 5-phosphate <=> D-Xylulose 5-phosphate (R01529, EC 5.1.3.1). Catalysed by ribulose-phosphate 3-epimerase: IPZ59_16040.
5. D-Ribulose 5-phosphate <=> D-Ribose 5-phosphate. D-Ribose 5-phosphate <=> D-Ribulose 5-phosphate (R01056, EC 5.3.1.6). Catalysed by ribose 5-phosphate isomerase B: rpiB (IPZ59_09435).

## Pentose phosphate pathway (Pentose phosphate cycle) (module M00004, partly present)
1. beta-D-Glucose 6-phosphate => D-Glucono-1,5-lactone 6-phosphate. Reaction R02736 or R10907. No gene is listed for this step.
2. D-Glucono-1,5-lactone 6-phosphate => 6-Phospho-D-gluconate. D-Glucono-1,5-lactone 6-phosphate + H2O <=> 6-Phospho-D-gluconate (R02035, EC 3.1.1.31). Catalysed by 6-phosphogluconolactonase: IPZ59_14720.
3. 6-Phospho-D-gluconate => D-Ribulose 5-phosphate. Reaction R01528 or R10221. No gene is listed for this step.
4. D-Ribulose 5-phosphate <=> D-Xylulose 5-phosphate. Reaction R01529 (IPZ59_16040), as in step 4 of module M00007.
5. From the product of step 3: D-Ribulose 5-phosphate <=> D-Ribose 5-phosphate. Reaction R01056 (rpiB), as in step 5 of module M00007.
6. D-Ribose 5-phosphate + D-Xylulose 5-phosphate <=> Sedoheptulose 7-phosphate + D-Glyceraldehyde 3-phosphate. Reaction R01641 (IPZ59_00180, IPZ59_00185, IPZ59_15615, IPZ59_15620), as in step 3 of module M00007.
7. Sedoheptulose 7-phosphate + D-Glyceraldehyde 3-phosphate <=> D-Erythrose 4-phosphate + D-Fructose 6-phosphate. Reaction R08575 (fsa), as in step 2 of module M00007.
8. D-Erythrose 4-phosphate + D-Xylulose 5-phosphate <=> D-Fructose 6-phosphate + D-Glyceraldehyde 3-phosphate. Reaction R01067 (IPZ59_00180, IPZ59_00185, IPZ59_15615, IPZ59_15620), as in step 1 of module M00007.
9. D-Fructose 6-phosphate <=> alpha-D-Glucose 6-phosphate. alpha-D-Glucose 6-phosphate <=> D-Fructose 6-phosphate (R13199, EC 5.3.1.9). Catalysed by glucose-6-phosphate isomerase: pgi (IPZ59_11140).
10. alpha-D-Glucose 6-phosphate <=> beta-D-Glucose 6-phosphate (R02739, EC 5.3.1.9). Catalysed by glucose-6-phosphate isomerase: pgi.

## Formaldehyde assimilation, ribulose monophosphate pathway (module M00345, partly present)
1. D-Ribulose 5-phosphate + Formaldehyde <=> D-arabino-Hex-3-ulose 6-phosphate. Reaction R05338. No gene is listed for this step.
2. D-arabino-Hex-3-ulose 6-phosphate <=> D-Fructose 6-phosphate. Reaction R05339. No gene is listed for this step.
3. D-Fructose 6-phosphate => D-Fructose 1,6-bisphosphate. ATP + D-Fructose 6-phosphate <=> ADP + D-Fructose 1,6-bisphosphate (R00756, EC 2.7.1.11). Catalysed by 6-phosphofructokinase 1: pfkA (IPZ59_16685), pfkA (IPZ59_17600); ATP-dependent phosphofructokinase / diphosphate-dependent phosphofructokinase: IPZ59_16295.
4. D-Fructose 1,6-bisphosphate <=> D-Glyceraldehyde 3-phosphate. D-Fructose 1,6-bisphosphate <=> Glycerone phosphate + D-Glyceraldehyde 3-phosphate (R01068, EC 4.1.2.13). Catalysed by fructose-bisphosphate aldolase, class II: IPZ59_08340, fbaA (IPZ59_17310).

## Further reactions
* 2-Dehydro-3-deoxy-6-phospho-D-gluconate <=> D-Glyceraldehyde 3-phosphate + Pyruvate (R05605, EC 4.1.2.14). Catalysed by 2-dehydro-3-deoxyphosphogluconate aldolase / (4S)-4-hydroxy-2-oxoglutarate aldolase: IPZ59_04345.
* D-Ribose 5-phosphate <=> 5-Phospho-alpha-D-ribose 1-diphosphate. ATP + D-Ribose 5-phosphate <=> AMP + 5-Phospho-alpha-D-ribose 1-diphosphate (R01049, EC 2.7.6.1). Catalysed by ribose-phosphate pyrophosphokinase: IPZ59_16335, IPZ59_17815.
* 2-Dehydro-3-deoxy-D-gluconate => 2-Dehydro-3-deoxy-6-phospho-D-gluconate. ATP + 2-Dehydro-3-deoxy-D-gluconate <=> ADP + 2-Dehydro-3-deoxy-6-phospho-D-gluconate (R01541, EC 2.7.1.45). Catalysed by 2-dehydro-3-deoxygluconokinase: IPZ59_04350.
* D-Fructose 6-phosphate <=> D-Fructose 1,6-bisphosphate. Diphosphate + D-Fructose 6-phosphate <=> Orthophosphate + D-Fructose 1,6-bisphosphate (R00764, EC 2.7.1.90). Catalysed by ATP-dependent phosphofructokinase / diphosphate-dependent phosphofructokinase: IPZ59_16295.
* D-Fructose 1,6-bisphosphate => D-Fructose 6-phosphate. D-Fructose 1,6-bisphosphate + H2O <=> D-Fructose 6-phosphate + Orthophosphate (R00762, EC 3.1.3.11). Catalysed by fructose-1,6-bisphosphatase I: fbp (IPZ59_08770).
* alpha-D-Glucose 6-phosphate <=> beta-D-Fructose 6-phosphate (R02740, EC 5.3.1.9). Catalysed by glucose-6-phosphate isomerase: pgi.
* D-Glucono-1,5-lactone => D-Gluconic acid. D-Glucono-1,5-lactone + H2O <=> D-Gluconic acid (R01519, EC 3.1.1.17). Catalysed by gluconolactonase: IPZ59_04585.
* alpha-D-Ribose 1-phosphate <=> D-Ribose 5-phosphate (R01057, EC 5.4.2.2). Catalysed by phosphoglucomutase: IPZ59_15130.
* 2-Deoxy-D-ribose 5-phosphate <=> D-Glyceraldehyde 3-phosphate. 2-Deoxy-D-ribose 5-phosphate <=> D-Glyceraldehyde 3-phosphate + Acetaldehyde (R01066, EC 4.1.2.4). Catalysed by deoxyribose-phosphate aldolase: deoC (IPZ59_06085).

## Modules complete in this genome
* PRPP biosynthesis, ribose-5P => PRPP (M00005)
* Pentose phosphate pathway, non-oxidative phase, fructose-6P => ribose-5P (M00007)
* Galacturonate degradation, bacteria, galacturonate => pyruvate + glyceraldehyde-3P (M00631)
